MapMan bin: Photosynthesis > calvin cycle > ribulose-1,5-bisphosphat carboxylase/oxygenase (RuBisCo) activity > RuBisCo assembly > CPN60 chaperonin heterodimer > subunit beta
Species: Brassica napus
Database: MapMan bin assignment (PLAZA 5.0)
Identifier: 1.2.1.2.1.2
Parent bin: Photosynthesis > calvin cycle > ribulose-1,5-bisphosphat carboxylase/oxygenase (RuBisCo) activity > RuBisCo assembly > CPN60 chaperonin heterodimer

Genes assigned to this bin (12):
A03p13400 A03p38220 A05p17450 A07p12820 A08p00630 C03p15660 C03p46390 C03p46420 C03p92810 C06p16080 C07p19210 C09p48090
